# Novobiocin biosynthesis - Paenibacillus peoriae
KEGG pathway ppeo00401
Organism: Paenibacillus peoriae (Prokaryotes > Bacteria > Bacilli > Paenibacillus)
Projected from a reference pathway through KEGG orthologs, so not all of it need apply to this organism.
Class: Metabolism > Biosynthesis of other secondary metabolites

Reactions
  L-Tyrosine <=> 3-(4-Hydroxyphenyl)pyruvate. L-Tyrosine + 2-Oxoglutarate <=> 3-(4-Hydroxyphenyl)pyruvate + L-Glutamate (R00734, EC 2.6.1.9). Catalysed by histidinol-phosphate aminotransferase: ABE82_14970.
  Prephenate => 3-(4-Hydroxyphenyl)pyruvate. Prephenate + NAD+ <=> 3-(4-Hydroxyphenyl)pyruvate + CO2 + NADH + H+ (R01728, EC 1.3.1.12). Catalysed by prephenate dehydrogenase: ABE82_14965.
